Organism: Dictyostelium discoideum

Inferred computationally, by protein orthology, from the curated human pathway; names of forms and residue numbers follow that pathway's proteins.

Steps (the source gives no order):

Reaction 1: MATEs mediate extrusion of xenobiotics
Reaction: MATE substrates [cytosol] + H+ [extracellular region] → H+ [cytosol] + MATE substrates [extracellular region]
Catalyst: MATE1/2 [plasma membrane], transmembrane transporter activity
Where:
  MATE substrates = any of MPP, CIM, CREAT, Gu, MTF, Procainamide, TMAM
  MPP = N-methyl-4-phenylpyridinium
  CIM = cimetidine [Guide to Pharmacology:1231]
  CREAT = creatinine
  Gu = guanidinium
  MTF = metformin(1+)
  TMAM = tetramethylammonium
  MATE1/2 = any of Homologues of SLC47A1, Homologues of SLC47A2
  Homologues of SLC47A1 = any of SLC47A1 (DDB_G0292132), SLC47A1 (DDB_G0278161)
  Homologues of SLC47A2 = any of SLC47A2 (DDB_G0292132), SLC47A2 (DDB_G0278161)
References, PMID: 16807400, 17509534, 16330770

Reaction 2: HUT2 and HUT11 mediate urea transport in kidney and erythrocytes respectively
Reaction: Urea [extracellular region] → Urea [cytosol]
Catalyst: Urea transporters [plasma membrane], urea transmembrane transporter activity
Where:
  Urea transporters = any of SLC14A1 (DDB_G0277263), SLC14A2 (DDB_G0277263)
References, PMID: 7989337, 8647271

Participating genes (3): DDB_G0277263, DDB_G0278161, DDB_G0292132

Pathway: Organic cation transport
Reactome R-DDI-549127; GO: amine transport (GO:0015837)

Parent pathway: SLC-mediated transmembrane transport

References, PMID: 7989337, 12883891